N-acetylneuraminate degradation in Mesobacillus persicus

Class: Amino-sugar metabolism. Proteins placed by automatic annotation (unreviewed entries).

Sub-pathway: D-fructose 6-phosphate from N-acetylneuraminate
Step 5 of 5: glucosamine-6-phosphate deaminase (EC 3.5.99.6). Genes: nagB (SAMN05192533_11527, A0A1H8HHR1)
  alpha-D-glucosamine 6-phosphate + H2O = beta-D-fructose 6-phosphate + NH4(+) [RHEA:12172]
